Organism: Terribacillus aidingensis. Proteins placed by automatic annotation (unreviewed entries).

Sub-pathway: phosphatidylglycerol from CDP-diacylglycerol
Step 1 of 2: CDP-diacylglycerol--glycerol-3-phosphate 1-phosphatidyltransferase (EC 2.7.8.5). Genes: SAMN05421503_1358 (A0A285NKN5)
  a CDP-1,2-diacyl-sn-glycerol + sn-glycerol 3-phosphate = a 1,2-diacyl-sn-glycero-3-phospho-(1'-sn-glycero-3'-phosphate) + CMP + H(+) [RHEA:12593]

Pathway: phosphatidylglycerol biosynthesis (phospholipid metabolism) in Terribacillus aidingensis.
